Organism: Fonticella tunisiensis. Proteins placed by automatic annotation (unreviewed entries).

Sub-pathway: D-glyceraldehyde 3-phosphate and acetaldehyde from 2-deoxy-alpha-D-ribose 1-phosphate
Step 2 of 2: deoxyribose-phosphate aldolase (EC 4.1.2.4). Genes: deoC (EDD71_10548, A0A4R7KUQ9)
  2-deoxy-D-ribose 5-phosphate = D-glyceraldehyde 3-phosphate + acetaldehyde [RHEA:12821]

Pathway: 2-deoxy-D-ribose 1-phosphate degradation (carbohydrate degradation) in Fonticella tunisiensis.
